CTP biosynthesis via salvage pathway in Caloramator fervidus

Class: Pyrimidine metabolism. Proteins placed by automatic annotation (unreviewed entries).

Sub-pathway: CTP from cytidine
Step 1 of 3: uridine/cytidine kinase (EC 2.7.1.48). Genes: udk (SAMN05660865_01079, A0A1H5V4S4)
  cytidine + ATP = CMP + ADP + H(+) [RHEA:24674]
  uridine + ATP = UMP + ADP + H(+) [RHEA:16825]
